A KEGG organism pathway
Organism: Lactococcus garvieae Lg2 (Prokaryotes > Bacteria > Bacilli > Lactococcus)
Derived from the reference map by orthology, which does not show that the pathway is active here.

[Genes]
LCGL_1028: endonuclease III [K10773; EC 3.2.2.-, 4.2.99.18]
LCGL_0479: uracil-DNA glycosilase [K03648; EC 3.2.2.27]
LCGL_0574: A/G-specific adenine glycosylase [K03575; EC 3.2.2.31]
LCGL_0990: putative 3-methylpurine glycosylase [K03652; EC 3.2.2.21]
LCGL_0232: formamidopyrimidine-DNA glycosylase [K10563; EC 3.2.2.23, 4.2.99.18]
LCGL_1308: DNA-3-methyladenine glycosidase I [K01246; EC 3.2.2.20]
LCGL_0545: exodeoxyribonuclease III [K01142; EC 3.1.11.2]
LCGL_1869: DNA polymerase I [K02335; EC 2.7.7.7]
LCGL_0347: single-stranded-DNA-specific exonuclease [K07462; EC 3.1.-.-]
LCGL_0299: DNA ligase [K01972; EC 6.5.1.2]

The pathway described above: Base excision repair - Lactococcus garvieae Lg2
KEGG pathway lgv03410
Class: Genetic Information Processing > Replication and repair
